Organism: Isoptericola jiangsuensis. Proteins placed by automatic annotation (unreviewed entries).

Other members. Genes: pafA (ATJ88_1766, A0A2A9EVM6), prcA (ATJ88_1765, A0A2A9EWG8), pup (ATJ88_1763, A0A2A9EX37), prcB (ATJ88_1764, A0A2A9EXP9)

Pathway: proteasomal Pup-dependent pathway (protein degradation) in Isoptericola jiangsuensis.
